Shigellosis - Nyctereutes procyonoides (raccoon dog)
KEGG pathway npo05131
Organism: Nyctereutes procyonoides (raccoon dog) (Eukaryotes > Animals > Mammals > Carnivora)
The steps and any description are KEGG's general ones. This genome's genes are matched to them by orthology.
Class: Human Diseases > Infectious disease: bacterial

Shigellosis, or bacillary dysentery, is an intestinal infection caused by Shigella, a genus of enterobacteria. Shigella are potential food-borne pathogens that are capable of colonizing the intestinal epithelium by exploiting epithelial-cell functions and circumventing the host innate immune response. During basolateral entry into the host-cell cytoplasm, Shigella deliver a subset of effectors into the host cells through the type III secretion system. The effectors induce membrane ruffling through the stimulation of the Rac1-WAVE-Arp2/3 pathway, enabling bacterial entry into the epithelial cells. During multiplication within the cells, Shigella secrete another subset of effectors. VirG induces actin polymerization at one pole of the bacteria, allowing the bacteria to spread intracellularly and to infect adjacent cells. OspF, OspG and IpaH(9.8) downregulate the production of proinflammatory cytokines such as IL-8, helping bacteria circumvent the innate immune response.

Interactions and regulation (reference wiring, genes placed by orthology):
- The complex of VCL + TLN1/TLN2 activates ACTG1/ACTB.
- The complex of ITGA5 + ITGB1 activates SRC and PTK2.
- The complex of ITGA5 + ITGB1 binds ACTN1/ACTN4, ILK and TLN1/TLN2.
- TLN1/TLN2 binds VCL.
- ILK activates ACTG1/ACTB.
- ACTN1/ACTN4 activates ACTG1/ACTB.
- PTK2 binds TLN1/TLN2.
- PTK2 activates CTTN/HCLS1, the complex of BCAR1 + CRKL/CRK and PXN by phosphorylation.
- PTK2 indirectly activates RHOA.
- RHOA activates DIAPH1 and ROCK1/ROCK2.
- DIAPH1 indirectly activates ACTG1/ACTB.
- ROCK1/ROCK2 activates MYL2 group (MYL2, MYL5, MYL7, MYL9, MYL10, MYL11, 129503326 [MYL9], 129505623 [MYL12], 129508903 [MYL12], 129509061 [MYL12]) by phosphorylation.
- MYL2 group indirectly activates ACTG1/ACTB.
- PXN activates the complex of BCAR1 + CRKL/CRK.
- PXN indirectly activates CDC42/129520729 [CDC42].
- The complex of BCAR1 + CRKL/CRK activates ELMO1/ELMO2.
- CTTN/HCLS1 activates CRKL/CRK and ACTR2 group (ACTR2, ACTR3, ACTR3B, ARPC5, ARPC5L, ARPC4, ARPC3, ARPC1A, ARPC1B, ARPC2, 129513049 [ARPC5]).
- ACTR2 group activates ACTG1/ACTB.
- SRC binds TLN1/TLN2.
- SRC activates CTTN/HCLS1, the complex of BCAR1 + CRKL/CRK and PXN by phosphorylation.
- SRC indirectly activates RHOA.
- The complex of DOCK1 + ELMO1/ELMO2 activates RAC1.
- RAC1 activates WASF1/WASF2.
- WASF1/WASF2 activates ACTR2 group.
- CDC42/129520729 [CDC42] binds WASL.
- WASL activates ACTR2 group.
- WASL binds VCL.
- VCL binds PFN1 group (PFN1, PFN2, PFN3, PFN4, 129515943 [PFN], 129517951 [PFN]).
- 1-Phosphatidyl-1D-myo-inositol 5-phosphate activates EGFR.
- EGFR activates PIK3CD group (PIK3CD, PIK3CA, PIK3CB, PIK3R1, PIK3R3, PIK3R2).
- PIK3CD group activates Phosphatidylinositol-3,4,5-trisphosphate.
- Phosphatidylinositol-3,4,5-trisphosphate activates CYTH2 group (CYTH2, CYTH1, CYTH4, CYTH3) and AKT1 group (AKT1, AKT2, AKT3, 129514778 [AKT], 129517633 [AKT]).
- CYTH2 group activates ARF6.
- ARF6 activates ARF1 group (ARF1, 129494223 [ARF1_2], 129496673 [ARF1_2], 129508290 [ARF1_2], 129511695 [ARF1_2]).
- ARF1 group activates WASF1/WASF2.
- AKT1 group activates MDM2 by phosphorylation.
- AKT1 group indirectly activates RPS6KB2/RPS6KB1 by phosphorylation.
- AKT1 group inhibits FOXO1 group (FOXO1, FOXO3, FOXO4, FOXO6) and GSK3A/GSK3B by phosphorylation.
- MDM2 inhibits TP53.
- TP53 induces expression of BCL2L1 and 129495480 [BCL2]/129514527 [BCL2].
- ATM activates TP53.
- PLCB1 group (PLCB1, PLCB4, PLCB3, PLCB2, PLCD1, PLCD3, PLCD4, PLCE1, PLCG1, PLCG2, PLCZ1) activates D-myo-Inositol 1,4,5-trisphosphate.
- D-myo-Inositol 1,4,5-trisphosphate activates ITPR1/ITPR2/ITPR3.
- ITPR1/ITPR2/ITPR3 activates Calcium cation.
- Calcium cation activates CAST.
- CAST inhibits the complex of CAPNS1 + CAPN1/CAPN2.
- CAPN1/CAPN2 inhibits TP53 by phosphorylation.
- BNIP3 activates PPID.
- The complex of HK2 group (HK2, HK3, HK1, HKDC1, 129518136 [HK]) + VDAC1 indirectly inhibits BAX.
- BAX indirectly activates 129502969 [CYC] group (129502969 [CYC], 129506647 [CYC], 129515281 [CYC], 129518214 [CYC]).
- IL1B activates IL1R1.
- IL1R1 indirectly activates TRAF6.
- TRAF6 activates the complex of TAB1/TAB2/TAB3 + MAP3K7.
- The complex of TAB1/TAB2/TAB3 + MAP3K7 activates CHUK/IKBKB by phosphorylation.
- Lipopolysaccharide activates CD14.
- CD14 activates TLR4.
- TLR4 indirectly activates TRAF6.
- 129496568 [CASP4] indirectly activates IL1B and IL18.
- TNF activates TNFRSF1A.
- TNFRSF1A activates the complex of TRAF2/TRAF5 + RIPK1 + TRADD.
- The complex of TRAF2/TRAF5 + RIPK1 + TRADD activates the complex of TAB1/TAB2/TAB3 + MAP3K7.
- TLR5 indirectly activates TRAF6.
- The complex of UBE2N group (UBE2N, 129496870 [UBE2N], 129498144 [UBE2N], 129503782 [UBE2N], 129506661 [UBE2N], 129506797 [UBE2N], 129507055 [UBE2N], 129507115 [UBE2N], 129510113 [UBE2N], 129512700 [UBE2N], 129520856 [UBE2N], 129522730 [UBE2N]) + UBE2V2 group (UBE2V2, UBE2V1, 129495086 [UBE2V], 129506633 [UBE2V], 129512710 [UBE2V], 129516675 [UBE2V], 129518827 [UBE2V]) activates TRAF2/TRAF5 by ubiquitination.
- TNIP1 inhibits IKBKG.
- The complex of CHUK/IKBKB + IKBKG phosphorylates NFKBIA/NFKBIB.
- NFKBIA/NFKBIB dissociates from the complex of NFKB1 + RELA.
- The complex of NFKB1 + RELA induces expression of TNF, CXCL8 and TIFA.
- The complex of RBX1 group (RBX1, CUL1, SKP1, 129501328 [SKP1]) + BTRC/FBXW11 + UBE2D1 group (UBE2D1, UBE2D2, UBE2D3, 129504605 [UBE2D]) activates NFKBIA/NFKBIB by ubiquitination.
- U2AF1L4/U2AF1 induces expression of CXCL8, CCL5, CSF2 and IL1B.
- Diacylglycerol activates PRKCD/PRKCE/PRKCQ.
- PRKCD/PRKCE/PRKCQ indirectly activates TRAF2.
- TRAF2 activates RIPK1.
- RIPK1 activates the complex of TAB1/TAB2/TAB3 + MAP3K7.
- The complex of RBCK1 + RNF31 + SHARPIN activates RIPK1 by ubiquitination.
- Diacylglycerol indirectly activates BCL10.
- BCL10 activates TRAF6.
- D-glycero-beta-D-manno-Heptose 1,7-bisphosphate indirectly activates TIFA.
- TIFA activates TRAF6.
- The complex of UBE2V2 group + UBE2N group activates TRAF6.
- The complex of NOD1 + ARHGEF2 activates RIPK2.
- RIPK2 activates CHUK/IKBKB by phosphorylation.
- RIPK2 indirectly activates MAPK9/MAPK10/MAPK8.
- RIPK2 indirectly induces expression of 129495480 [BCL2]/129514527 [BCL2].
- 129495480 [BCL2]/129514527 [BCL2] inhibits PPID.
- MAPK9/MAPK10/MAPK8 activates JUN by phosphorylation.
- CGAS activates STING1 via Cyclic GMP-AMP.
- ARF1 group activates STING1.
- STING1 activates TBK1.
- TBK1 activates IRF3.
- IRF3 induces expression of IFNB1.
- MAPK1/MAPK3/129502349 [ERK] activates RPS6KA5 by phosphorylation.
- RPS6KA5 activates 129501516 [H3] group (129501516 [H3], 129506180 [H3], 129507592 [H3], 129507593 [H3], 129507594 [H3], 129507675 [H3], 129507852 [H3], 129507857 [H3], 129508873 [H3], 129514525 [H3]) by phosphorylation.
- 129501516 [H3] group induces expression of CXCL8.
- The complex of ATG16L1 + ATG5 + ATG12 activates MAP1LC3A/MAP1LC3B/MAP1LC3C.
- MYD88 indirectly activates TBK1.
- RRAGA group (RRAGA, RRAGB, RRAGD, RRAGC) activates MTOR/RPTOR/AKT1S1.
- 1-Phosphatidyl-1D-myo-inositol 3-phosphate binds WIPI1/WIPI2/129516094 [WIPI1_2].
- WIPI1/WIPI2/129516094 [WIPI1_2] binds TECPR1.
- TECPR1 binds ATG5.
- MAP1LC3A/MAP1LC3B/MAP1LC3C binds SQSTM1 and CALCOCO2.
- CALCOCO2 binds UBA52 group (UBA52, RPS27A, UBB, UBC, 129508717 [RP-L40e], 129508005 [RP-S27Ae], 129518532 [RP-S27Ae], 129520671 [RP-S27Ae]) and SEPTIN2 group (SEPTIN2, SEPTIN9, SEPTIN3, SEPTIN12, SEPTIN8, SEPTIN11, SEPTIN6, SEPTIN7, 129503307 [SEPT2], 129507015 [SEPT7]).
- SQSTM1 binds UBA52 group and SEPTIN2 group.
- C3 is linked to ATG16L1 (relation type not given).
- ATG16L1 is linked to MAP1LC3A/MAP1LC3B/MAP1LC3C (relation type not given).
- FNBP1/FNBP1L indirectly inhibits SQSTM1 and CALCOCO2.
- GLMN inhibits NLRP3 and NLRC4.
- NLRP3 activates 129519951 [PYCARD].
- NLRC4 activates 129519951 [PYCARD].

Genes:
- HK2 (129501364): hexokinase-2 [K00844; EC 2.7.1.1]
- HK3 (129509465): LOW QUALITY PROTEIN: hexokinase-3 [K00844; EC 2.7.1.1]
- HK1 (129509549): hexokinase-1 isoform X1 [K00844; EC 2.7.1.1]
- HKDC1 (129509769): hexokinase HKDC1 [K00844; EC 2.7.1.1]
- 129518136: LOW QUALITY PROTEIN: hexokinase-1-like [K00844; EC 2.7.1.1]
- PIK3C3 (129508763): phosphatidylinositol 3-kinase catalytic subunit type 3 [K00914; EC 2.7.1.137]
- PIK3CD (129496789): phosphatidylinositol 4,5-bisphosphate 3-kinase catalytic subunit delta isoform isoform X1 [K00922; EC 2.7.1.153]
- PIK3CA (129498637): phosphatidylinositol 4,5-bisphosphate 3-kinase catalytic subunit alpha isoform [K00922; EC 2.7.1.153]
- PIK3CB (129507069): phosphatidylinositol 4,5-bisphosphate 3-kinase catalytic subunit beta isoform [K00922; EC 2.7.1.153]
- PLCG1 (129493567): 1-phosphatidylinositol 4,5-bisphosphate phosphodiesterase gamma-1 isoform X1 [K01116; EC 3.1.4.11]
- CAPN1 (129503235): calpain-1 catalytic subunit [K01367; EC 3.4.22.52]
- BAX (129501028): apoptosis regulator BAX isoform X1 [K02159]
- 129495480: apoptosis regulator Bcl-2 isoform X1 [K02161]
- 129514527: apoptosis regulator Bcl-2 isoform X1 [K02161]
- NFKB1 (129521190): nuclear factor NF-kappa-B p105 subunit isoform X1 [K02580]
- NFKBIB (129499646): NF-kappa-B inhibitor beta [K02581]
- PIK3R1 (129513452): phosphatidylinositol 3-kinase regulatory subunit alpha isoform X1 [K02649]
- PIK3R3 (129520803): phosphatidylinositol 3-kinase regulatory subunit gamma isoform X1 [K02649]
- PIK3R2 (129522073): phosphatidylinositol 3-kinase regulatory subunit beta [K02649]
- RIPK1 (129507824): receptor-interacting serine/threonine-protein kinase 1 [K02861; EC 2.7.11.1]
- 129508717: ubiquitin-60S ribosomal protein L40-like [K02927]
- UBA52 (129521762): ubiquitin-60S ribosomal protein L40 [K02927]
- 129508005: ubiquitin-40S ribosomal protein S27a [K02977]
- RPS27A (129511787): ubiquitin-40S ribosomal protein S27a [K02977]
- 129518532: ubiquitin-40S ribosomal protein S27a-like [K02977]
- 129520671: ubiquitin-40S ribosomal protein S27a-like [K02977]
- GSK3B (129503652): glycogen synthase kinase-3 beta isoform X1 [K03083; EC 2.7.11.26]
- SKP1 (129494987): S-phase kinase-associated protein 1 [K03094]
- 129501328: S-phase kinase-associated protein 1-like [K03094]
- TNF (129512779): tumor necrosis factor [K03156]
- TNFRSF1A (129503428): tumor necrosis factor receptor superfamily member 1A isoform X1 [K03158]
- TRADD (129497106): tumor necrosis factor receptor type 1-associated DEATH domain protein isoform X1 [K03171]
- TRAF2 (129515072): TNF receptor-associated factor 2 [K03173; EC 2.3.2.27]
- TRAF6 (129494142): TNF receptor-associated factor 6 isoform X1 [K03175; EC 2.3.2.27]
- CUL1 (129515703): cullin-1 [K03347]
- BTRC (129493733): F-box/WD repeat-containing protein 1A isoform X1 [K03362]
- FBXW11 (129509575): F-box/WD repeat-containing protein 11 isoform X1 [K03362]
- CAPN2 (129509084): calpain-2 catalytic subunit [K03853; EC 3.4.22.53]
- RBX1 (129511746): E3 ubiquitin-protein ligase RBX1 isoform X1 [K03868; EC 2.3.2.32]
- C3 (129521931): complement C3 [K03990]
- CAST (129501645): calpastatin [K04281]
- EGFR (129494118): epidermal growth factor receptor isoform X1 [K04361; EC 2.7.10.1]
- 129502349: mitogen-activated protein kinase 1/3 [K04371; EC 2.7.11.24]
- MAPK1 (129507918): mitogen-activated protein kinase 1 [K04371; EC 2.7.11.24]
- MAPK3 (129519082): mitogen-activated protein kinase 3 [K04371; EC 2.7.11.24]
- IL1R1 (129511738): interleukin-1 receptor type 1 isoform X1 [K04386]
- CD14 (129513753): monocyte differentiation antigen CD14 [K04391]
- RAC1 (129519689): ras-related C3 botulinum toxin substrate 1 isoform X1 [K04392]
- CDC42 (129514007): cell division control protein 42 homolog isoform X1 [K04393]
- 129520729: cell division control protein 42 homolog [K04393]
- 129496568: caspase 4 [K04394; EC 3.4.22.57, 3.4.22.64]
- TAB1 (129511324): TGF-beta-activated kinase 1 and MAP3K7-binding protein 1 isoform X1 [K04403]
- TAB2 (129499952): TGF-beta-activated kinase 1 and MAP3K7-binding protein 2 [K04404]
- MAP3K7 (129512811): mitogen-activated protein kinase kinase kinase 7 isoform X1 [K04427; EC 2.7.11.25]
- CRKL (129508118): crk-like protein [K04438]
- CRK (129513703): adapter molecule crk isoform X1 [K04438]
- MAPK9 (129494670): mitogen-activated protein kinase 9 isoform X1 [K04440; EC 2.7.11.24]
- MAPK10 (129501796): mitogen-activated protein kinase 10 isoform X1 [K04440; EC 2.7.11.24]
- MAPK8 (129522825): mitogen-activated protein kinase 8 isoform X1 [K04440; EC 2.7.11.24]
- MAPK11 (129511619): mitogen-activated protein kinase 11 isoform X1 [K04441; EC 2.7.11.24]
- MAPK12 (129511620): mitogen-activated protein kinase 12 isoform X1 [K04441; EC 2.7.11.24]
- MAPK13 (129512956): mitogen-activated protein kinase 13 isoform X1 [K04441; EC 2.7.11.24]
- MAPK14 (129512957): mitogen-activated protein kinase 14 isoform X1 [K04441; EC 2.7.11.24]
- RPS6KA5 (129496343): ribosomal protein S6 kinase alpha-5 [K04445; EC 2.7.11.1]
- JUN (129497811): transcription factor Jun [K04448]
- TP53 (129497070): cellular tumor antigen p53 isoform X1 [K04451]
- AKT1 (129495892): RAC-alpha serine/threonine-protein kinase [K04456; EC 2.7.11.1]
- AKT2 (129499851): RAC-beta serine/threonine-protein kinase isoform X1 [K04456; EC 2.7.11.1]
- AKT3 (129508823): RAC-gamma serine/threonine-protein kinase [K04456; EC 2.7.11.1]
- 129514778: RAC serine/threonine-protein kinase [K04456; EC 2.7.11.1]
- 129517633: RAC serine/threonine-protein kinase [K04456; EC 2.7.11.1]
- CHUK (129493669): inhibitor of nuclear factor kappa-B kinase subunit alpha isoform X1 [K04467; EC 2.7.11.10]
- RHOA (129521354): transforming protein RhoA [K04513]
- ROCK1 (129508826): rho-associated protein kinase 1 isoform X1 [K04514; EC 2.7.11.39]
- IL1B (129510730): interleukin-1 beta [K04519]
- BCL2L1 (129496481): bcl-2-like protein 1 [K04570]
- RPS6KB2 (129501834): ribosomal protein S6 kinase beta-2 isoform X1 [K04688; EC 2.7.11.1]
- RPS6KB1 (129510988): ribosomal protein S6 kinase beta-1 isoform X1 [K04688; EC 2.7.11.1]
- ATM (129496600): serine-protein kinase ATM isoform X1 [K04728; EC 2.7.11.1]
- MYD88 (129506934): myeloid differentiation primary response protein MyD88 [K04729]
- NFKBIA (129499457): NF-kappa-B inhibitor alpha [K04734]
- RELA (129503049): transcription factor p65 isoform X1 [K04735]
- ITPR1 (129521608): inositol 1,4,5-trisphosphate receptor type 1 isoform X1 [K04958]
- ITPR2 (129505465): inositol 1,4,5-trisphosphate receptor type 2 [K04959]
- ITPR3 (129512495): inositol 1,4,5-trisphosphate receptor type 3 isoform X1 [K04960]
- TBK1 (129511757): serine/threonine-protein kinase TBK1 isoform X1 [K05410; EC 2.7.11.10]
- IRF3 (129499930): interferon regulatory factor 3 isoform X1 [K05411]
- IFNB1 (129494739): interferon beta [K05415]
- CSF2 (129495169): granulocyte-macrophage colony-stimulating factor [K05427]
- IL18 (129497319): interleukin-18 [K05482]
- ACTG1 (129508542): actin, cytoplasmic 2 [K05692]
- ACTB (129519522): actin, cytoplasmic 1 [K05692]
- ACTN1 (129495874): alpha-actinin-1 isoform X1 [K05699]
- ACTN4 (129500278): alpha-actinin-4 [K05699]
- VCL (129509543): vinculin isoform X1 [K05700]
- SRC (129494438): proto-oncogene tyrosine-protein kinase Src [K05704; EC 2.7.10.2]
- ITGB1 (129499050): integrin beta-1 [K05719]
- PTK2 (129502645): focal adhesion kinase 1 isoform X1 [K05725; EC 2.7.10.2]
- BCAR1 (129497226): breast cancer anti-estrogen resistance protein 1 isoform X1 [K05726]
- DIAPH1 (129513623): protein diaphanous homolog 1 isoform X1 [K05740]
- WASF2 (129513675): actin-binding protein WASF2 [K05748]
- WASF1 (129512937): actin-binding protein WASF1 isoform X1 [K05753]
- ARPC5 (129506046): actin-related protein 2/3 complex subunit 5 [K05754]
- 129513049: actin-related protein 2/3 complex subunit 5-like protein [K05754]
- ARPC5L (129516354): actin-related protein 2/3 complex subunit 5-like protein [K05754]
- ARPC4 (129522295): actin-related protein 2/3 complex subunit 4 [K05755]
- ARPC3 (129508098): actin-related protein 2/3 complex subunit 3 [K05756]
- ARPC1A (129519746): actin-related protein 2/3 complex subunit 1A [K05757]
- ARPC1B (129520087): actin-related protein 2/3 complex subunit 1B [K05757]
- ARPC2 (129522943): actin-related protein 2/3 complex subunit 2 [K05758]
- PFN1 (129497270): profilin-1 [K05759]
- PFN2 (129507384): profilin-2 isoform X1 [K05759]
- PFN3 (129509840): profilin-3 [K05759]
- PFN4 (129510783): profilin-4 [K05759]
- 129515943: profilin-2-like [K05759]
- 129517951: profilin-1-like [K05759]
- PXN (129507741): paxillin isoform X1 [K05760]
- PLCD1 (129506931): 1-phosphatidylinositol 4,5-bisphosphate phosphodiesterase delta-1 isoform X1 [K05857; EC 3.1.4.11]
- PLCD3 (129511777): 1-phosphatidylinositol 4,5-bisphosphate phosphodiesterase delta-3 isoform X1 [K05857; EC 3.1.4.11]
- PLCD4 (129522820): 1-phosphatidylinositol 4,5-bisphosphate phosphodiesterase delta-4 [K05857; EC 3.1.4.11]
- PLCB1 (129496894): 1-phosphatidylinositol 4,5-bisphosphate phosphodiesterase beta-1 isoform X1 [K05858; EC 3.1.4.11]
- PLCB4 (129497646): 1-phosphatidylinositol 4,5-bisphosphate phosphodiesterase beta-4 isoform X1 [K05858; EC 3.1.4.11]
- PLCB3 (129500550): 1-phosphatidylinositol 4,5-bisphosphate phosphodiesterase beta-3 [K05858; EC 3.1.4.11]
- PLCB2 (129504276): 1-phosphatidylinositol 4,5-bisphosphate phosphodiesterase beta-2 isoform X1 [K05858; EC 3.1.4.11]
- PLCG2 (129497753): 1-phosphatidylinositol 4,5-bisphosphate phosphodiesterase gamma-2 [K05859; EC 3.1.4.11]
- PLCE1 (129493759): 1-phosphatidylinositol 4,5-bisphosphate phosphodiesterase epsilon-1 isoform X1 [K05860; EC 3.1.4.11]
- PLCZ1 (129505606): 1-phosphatidylinositol 4,5-bisphosphate phosphodiesterase zeta-1 isoform X1 [K05861; EC 3.1.4.11]
- VDAC1 (129495115): voltage-dependent anion-selective channel protein 1 [K05862]
- PPID (129516976): peptidyl-prolyl cis-trans isomerase D isoform X1 [K05864; EC 5.2.1.8]
- PRKCD (129522341): protein kinase C delta type isoform X1 [K06068; EC 2.7.11.13]
- CTTN (129500293): src substrate cortactin isoform X1 [K06106]
- HCLS1 (129503798): hematopoietic lineage cell-specific protein [K06106]
- CD44 (129494205): LOW QUALITY PROTEIN: CD44 antigen [K06256]
- TLN1 (129494797): talin [K06271]
- TLN2 (129506203): talin [K06271]
- ILK (129504791): integrin-linked protein kinase [K06272; EC 2.7.11.1]
- ITGA5 (129517324): integrin alpha-5 [K06484]
- MDM2 (129511628): E3 ubiquitin-protein ligase Mdm2 isoform X1 [K06643; EC 2.3.2.27]
- UBE2D1 (129499178): ubiquitin-conjugating enzyme E2 D1 isoform X1 [K06689; EC 2.3.2.23]
- 129504605: ubiquitin-conjugating enzyme E2 D3-like [K06689; EC 2.3.2.23]
- UBE2D2 (129513574): ubiquitin-conjugating enzyme E2 D2 isoform X1 [K06689; EC 2.3.2.23]
- UBE2D3 (129521126): ubiquitin-conjugating enzyme E2 D3 [K06689; EC 2.3.2.23]
- FOXO1 (129504466): forkhead box protein O1 [K07201]
- MTOR (129513263): serine/threonine-protein kinase mTOR [K07203; EC 2.7.11.1]
- RPTOR (129505162): regulatory-associated protein of mTOR isoform X1 [K07204]
- IKBKB (129515857): inhibitor of nuclear factor kappa-B kinase subunit beta isoform X1 [K07209; EC 2.7.11.10]
- IKBKG (129517602): NF-kappa-B essential modulator isoform X1 [K07210]
- BCL10 (129520312): B-cell CLL/lymphoma 10 [K07368]
- 129494223: ADP-ribosylation factor 1-like [K07937]
- 129496673: ADP-ribosylation factor 1-like [K07937]
- 129508290: ADP-ribosylation factor 2 [K07937]
- 129511695: ADP-ribosylation factor 1-like [K07937]
- ARF1 (129515035): ADP-ribosylation factor 1 [K07937]
- ARF6 (129496182): ADP-ribosylation factor 6 [K07941]
- PIK3R4 (129506936): phosphoinositide 3-kinase regulatory subunit 4 [K08333; EC 2.7.11.1]
- BECN1 (129506607): beclin-1 isoform X1 [K08334]
- BECN2 (129509009): beclin-2 [K08334]
- ATG12 (129494542): ubiquitin-like protein ATG12 isoform X1 [K08336]
- ATG5 (129512873): autophagy protein 5 isoform X1 [K08339]
- CAPNS1 (129500357): calpain, small subunit 1 [K08583]
- NOD1 (129502786): nucleotide-binding oligomerization domain-containing protein 1 [K08727]
- 129502969: cytochrome c [K08738]
- 129506647: cytochrome c [K08738]
- 129515281: cytochrome c [K08738]
- 129518214: cytochrome c [K08738]
- UBB (129497617): polyubiquitin-B [K08770]
- UBC (129507547): ubiquitin B/C [K08770]
- GSK3A (129500267): glycogen synthase kinase 3 alpha [K08822; EC 2.7.11.26]
- RIPK2 (129495745): receptor-interacting serine/threonine-protein kinase 2 [K08846; EC 2.7.11.1]
- FOXO3 (129513018): forkhead box protein O3 isoform X1 [K09408]
- TRAF5 (129505849): TNF receptor-associated factor 5 [K09849]
- CXCL8 (129520383): interleukin-8 [K10030]
- TLR4 (129494517): toll-like receptor 4 isoform X1 [K10160]
- TLR5 (129515408): toll-like receptor 5 [K10168]
- MYL2 (129508394): myosin regulatory light chain 2, ventricular/cardiac muscle isoform [K10351]
- MAP1LC3A (129495106): microtubule-associated proteins 1A/1B light chain 3A [K10435]
- MAP1LC3B (129497511): microtubule-associated proteins 1A/1B light chain 3B [K10435]
- MAP1LC3C (129509010): microtubule-associated proteins 1A/1B light chain 3C [K10435]
- 129496870: ubiquitin-conjugating enzyme E2 N-like [K10580; EC 2.3.2.23]
- 129498144: ubiquitin-conjugating enzyme E2 N-like [K10580; EC 2.3.2.23]
- 129503782: ubiquitin-conjugating enzyme E2 N-like [K10580; EC 2.3.2.23]
- 129506661: ubiquitin-conjugating enzyme E2 N-like [K10580; EC 2.3.2.23]
- 129506797: ubiquitin-conjugating enzyme E2 N-like [K10580; EC 2.3.2.23]
- 129507055: ubiquitin-conjugating enzyme E2 N-like [K10580; EC 2.3.2.23]
- 129507115: ubiquitin-conjugating enzyme E2 N-like [K10580; EC 2.3.2.23]
- 129510113: ubiquitin-conjugating enzyme E2 N [K10580; EC 2.3.2.23]
- 129512700: ubiquitin-conjugating enzyme E2 N-like [K10580; EC 2.3.2.23]
- UBE2N (129517002): ubiquitin-conjugating enzyme E2 N [K10580; EC 2.3.2.23]
- 129520856: ubiquitin-conjugating enzyme E2 N-like [K10580; EC 2.3.2.23]
- 129522730: ubiquitin-conjugating enzyme E2 N-like [K10580; EC 2.3.2.23]
- RBCK1 (129497072): RanBP-type and C3HC4-type zinc finger-containing protein 1 [K10630; EC 2.3.2.31]
- 129495086: ubiquitin-conjugating enzyme E2 variant 1-like [K10704]
- UBE2V2 (129505337): ubiquitin-conjugating enzyme E2 variant 2 isoform X1 [K10704]
- 129506633: ubiquitin-conjugating enzyme E2 variant 1 [K10704]
- 129512710: ubiquitin-conjugating enzyme E2 variant 1-like [K10704]
- 129516675: ubiquitin-conjugating enzyme E2 variant 1-like [K10704]
- 129518827: ubiquitin-conjugating enzyme E2 variant 1-like [K10704]
- UBE2V1 (129521464): ubiquitin-conjugating enzyme E2 variant 1 isoform X1 [K10704]
- 129501516: histone H3 [K11253]
- 129506180: histone H3.3A-like [K11253]
- 129507592: histone H3.1 [K11253]
- 129507593: histone H3.1 [K11253]
- 129507594: histone H3.1 [K11253]
- 129507675: histone H3.1-like [K11253]
- 129507852: histone H3-4-like [K11253]
- 129507857: uncharacterized protein LOC129507857 [K11253]
- 129508873: histone H3.3A [K11253]
- 129514525: histone H3.3A-like [K11253]
- RNF31 (129499450): E3 ubiquitin-protein ligase RNF31 [K11974; EC 2.3.2.31]
- FOXO4 (129518866): forkhead box protein O4 [K12358]
- ELMO1 (129502894): engulfment and cell motility protein 1 isoform X1 [K12366]
- CCL5 (129516189): C-C motif chemokine 5 isoform X1 [K12499]
- STING1 (129513336): stimulator of interferon genes protein [K12654]
- MYL5 (129510274): myosin light chain 5 isoform X1 [K12753]
- MYL7 (129515615): myosin regulatory light chain 2, atrial isoform isoform X1 [K12754]
- MYL9 (129493897): myosin regulatory light polypeptide 9 [K12755]
- 129503326: myosin regulatory light polypeptide 9-like isoform X1 [K12755]
- MYL10 (129520055): myosin regulatory light chain 10 isoform X1 [K12756]
- 129505623: myosin regulatory light chain 12B-like [K12757]
- 129508903: myosin regulatory light polypeptide 9 [K12757]
- 129509061: myosin regulatory light chain 12B [K12757]
- MYL11 (129519770): myosin regulatory light chain 11 [K12758]
- ARHGEF2 (129508858): rho guanine nucleotide exchange factor 2 isoform X1 [K12791]
- TAB3 (129518333): TAK1-binding protein 3 [K12793]
- 129519951: apoptosis-associated speck-like protein containing a CARD [K12799]
- NLRP3 (129521666): NACHT, LRR and PYD domains-containing protein 3 [K12800]
- NLRC4 (129510853): LOW QUALITY PROTEIN: NLR family CARD domain-containing protein 4 [K12805]
- U2AF1L4 (129499890): splicing factor U2AF 35 kDa subunit [K12836]
- U2AF1 (129502107): splicing factor U2AF 35 kDa subunit [K12836]
- DOCK1 (129523421): LOW QUALITY PROTEIN: dedicator of cytokinesis protein 1 [K13708]
- SQSTM1 (129494502): sequestosome-1 isoform X1 [K14381]
- BNIP3 (129523412): BCL2/adenovirus E1B 19 kDa protein-interacting protein 3 [K15464]
- AKT1S1 (129499961): proline-rich AKT1 substrate 1 isoform X1 [K16184]
- RRAGA (129494917): Ras-related GTP-binding protein A/B [K16185]
- RRAGB (129518622): Ras-related GTP-binding protein A/B [K16185]
- RRAGD (129513145): Ras-related GTP-binding protein C/D [K16186]
- RRAGC (129520784): Ras-related GTP-binding protein C/D [K16186]
- SEPTIN9 (129506285): septin-9 isoform X1 [K16938]
- SEPTIN3 (129512003): neuronal-specific septin-3 isoform X1 [K16938]
- SEPTIN12 (129519841): septin-12 [K16938]
- SEPTIN8 (129494815): septin-8 isoform X1 [K16939]
- SEPTIN11 (129501784): septin-11 isoform X1 [K16939]
- SEPTIN6 (129518516): septin-6 isoform X1 [K16939]
- 129503307: LOW QUALITY PROTEIN: septin-2-like [K16942]
- SEPTIN2 (129523294): septin-2 [K16942]
- SEPTIN7 (129502780): septin-7 [K16944]
- 129507015: septin-7-like [K16944]
- ACTR2 (129511728): actin-related protein 2 [K17260]
- ROCK2 (129510900): rho-associated protein kinase 2 isoform X1 [K17388; EC 2.7.11.39]
- CGAS (129512979): cyclic GMP-AMP synthase [K17834; EC 2.7.7.86]
- FOXO6 (129520662): forkhead box protein O6 [K17847]
- ATG14 (129495994): beclin 1-associated autophagy-related key regulator [K17889]
- ATG16L1 (129523380): autophagy-related protein 16-1 isoform X1 [K17890]
- WIPI1 (129514227): WD repeat domain phosphoinositide-interacting protein 1 isoform X1 [K17908]
- 129516094: LOW QUALITY PROTEIN: WD repeat domain phosphoinositide-interacting protein 2-like [K17908]
- WIPI2 (129519616): WD repeat domain phosphoinositide-interacting protein 2 isoform X1 [K17908]
- TECPR1 (129519265): tectonin beta-propeller repeat-containing protein 1 isoform X1 [K17988]
- PRKCE (129511727): protein kinase C epsilon type isoform X1 [K18050; EC 2.7.11.13]
- PRKCQ (129513717): protein kinase C theta type [K18052; EC 2.7.11.13]
- CYTH2 (129500160): cytohesin-2 isoform X1 [K18441]
- CYTH1 (129506499): cytohesin-1 isoform X1 [K18441]
- CYTH4 (129512219): cytohesin-4 [K18441]
- CYTH3 (129519076): cytohesin-3 isoform X1 [K18441]
- ACTR3 (129503998): actin-related protein 3 [K18584]
- ACTR3B (129515891): actin-related protein 3B isoform X1 [K18584]
- ELMO2 (129495287): engulfment and cell motility protein 2 [K18985]
- FNBP1 (129513724): formin-binding protein 1 isoform X1 [K20121]
- FNBP1L (129519489): formin-binding protein 1-like isoform X1 [K20121]
- SHARPIN (129502530): shank-associated RH domain-interacting protein [K20894]
- CALCOCO2 (129512375): calcium-binding and coiled-coil domain-containing protein 2 [K21348]
- GLMN (129519942): glomulin [K23345]
- WASL (129498101): actin nucleation-promoting factor WASL isoform X1 [K23612]
- TIFA (129521123): TRAF-interacting protein with FHA domain-containing protein A [K23826]
- TNIP1 (129509535): TNFAIP3-interacting protein 1 [K23829]
